Glutathione metabolism - Frigoribacterium sp. NBH87
KEGG pathway frn00480
Organism: Frigoribacterium sp. NBH87 (Prokaryotes > Bacteria > Actinomycetota > Frigoribacterium)
Derived from the reference map by orthology, which does not show that the pathway is active here.
Class: Metabolism > Metabolism of other amino acids

Reactions
- L-Glutamate => gamma-L-Glutamyl-L-cysteine. ATP + L-Glutamate + L-Cysteine <=> ADP + Orthophosphate + gamma-L-Glutamyl-L-cysteine (R00894, EC 6.3.2.2). Catalysed by glutamate---cysteine ligase / carboxylate-amine ligase: F1C15_14660.
- 5-Oxoproline => L-Glutamate. ATP + 5-Oxoproline + 2 H2O <=> ADP + Orthophosphate + L-Glutamate (R00251, EC 3.5.2.9). Catalysed by 5-oxoprolinase (ATP-hydrolysing) subunit A: F1C15_02685.
- Glutathione => Glutathione disulfide. Hydrogen peroxide + 2 Glutathione <=> Glutathione disulfide + 2 H2O (R00274, EC 1.11.1.9). Catalysed by glutathione peroxidase: F1C15_09855.
- Glutathione => Cys-Gly + L-Glutamate. Glutathione + H2O <=> Cys-Gly + L-Glutamate (R00494, EC 3.4.19.13). Catalysed by gamma-glutamyltranspeptidase / glutathione hydrolase: F1C15_05035.
- Cys-Gly => Glycine + L-Cysteine. Cys-Gly + H2O <=> L-Cysteine + Glycine (R00899, EC 3.4.11.1, 3.4.11.2). Catalysed by leucyl aminopeptidase: F1C15_01305; aminopeptidase N: pepN (F1C15_04270).
- Glutathione + L-Amino acid => (5-L-Glutamyl)-L-amino acid + Cys-Gly. Glutathione + L-Amino acid <=> Cys-Gly + (5-L-Glutamyl)-L-amino acid (R01262, EC 2.3.2.2). Catalysed by gamma-glutamyltranspeptidase / glutathione hydrolase: F1C15_05035.
- R-S-Glutathione => R-S-Cysteinylglycine + L-Glutamate. R-S-Glutathione + H2O <=> R-S-Cysteinylglycine + L-Glutamate (R03916, EC 2.3.2.2). Catalysed by gamma-glutamyltranspeptidase / glutathione hydrolase: F1C15_05035.
- R-S-Cysteinylglycine => S-Substituted L-cysteine + Glycine. R-S-Cysteinylglycine + H2O <=> S-Substituted L-cysteine + Glycine (R04951, EC 3.4.11.1, 3.4.11.2). Catalysed by leucyl aminopeptidase: F1C15_01305; aminopeptidase N: pepN.
- NADP+ => NADPH. Isocitrate + NADP+ <=> 2-Oxoglutarate + CO2 + NADPH + H+ (R00267, EC 1.1.1.42). Catalysed by isocitrate dehydrogenase: F1C15_08220.
- NADP+ => NADPH. 6-Phospho-D-gluconate + NADP+ <=> D-Ribulose 5-phosphate + CO2 + NADPH + H+ (R01528, EC 1.1.1.44). Catalysed by 6-phosphogluconate dehydrogenase: gndA (F1C15_05370), gnd (F1C15_09060).
- NADP+ => NADPH. beta-D-Glucose 6-phosphate + NADP+ <=> D-Glucono-1,5-lactone 6-phosphate + NADPH + H+ (R02736, EC 1.1.1.363, 1.1.1.49). Catalysed by glucose-6-phosphate 1-dehydrogenase: F1C15_01955, F1C15_08010, F1C15_00280.
